Pathway: Ether lipid metabolism - Metarhizium acridum
KEGG pathway maw00565
Organism: Metarhizium acridum (Eukaryotes > Fungi > Ascomycetes > Sordariomycetes)
Derived from the reference map by orthology, which does not show that the pathway is active here.
Class: Metabolism > Lipid metabolism

Reactions
  O-1-Alk-1-enyl-2-acyl-sn-glycero-3-phosphoethanolamine => 1-(1-Alkenyl)-sn-glycero-3-phosphoethanolamine. O-1-Alk-1-enyl-2-acyl-sn-glycero-3-phosphoethanolamine + H2O <=> 1-(1-Alkenyl)-sn-glycero-3-phosphoethanolamine + Carboxylate (R07379, EC 3.1.1.4). Catalysed by TAG lipase / steryl ester hydrolase / phospholipase A2 / LPA acyltransferase: TGL5_1 (19253363); cytosolic phospholipase A2: J3458_020456 (19251094).
  O-1-Alk-1-enyl-2-acyl-sn-glycero-3-phosphoethanolamine => 1-Alkenyl-2-acylglycerol. O-1-Alk-1-enyl-2-acyl-sn-glycero-3-phosphoethanolamine + H2O <=> 1-Alkenyl-2-acylglycerol + Ethanolamine phosphate (R07381, EC 3.1.4.3). Catalysed by phospholipase C: J3458_022198 (19247205), J3458_016227 (19250006), J3458_021128 (19253505).
  O-1-Alk-1-enyl-2-acyl-sn-glycero-3-phosphoethanolamine <=> 1-Alkenyl-2-acylglycerol. O-1-Alk-1-enyl-2-acyl-sn-glycero-3-phosphoethanolamine + CMP <=> 1-Alkenyl-2-acylglycerol + CDP-ethanolamine (R07384, EC 2.7.8.1). Catalysed by ethanolaminephosphotransferase: EPT1_1 (19245182), J3458_015508 (19253090).
  O-1-Alk-1-enyl-2-acyl-sn-glycero-3-phosphoethanolamine => 2-Acyl-1-(1-alkenyl)-sn-glycero-3-phosphate. O-1-Alk-1-enyl-2-acyl-sn-glycero-3-phosphoethanolamine + H2O <=> 2-Acyl-1-(1-alkenyl)-sn-glycero-3-phosphate + Ethanolamine (R07385, EC 3.1.4.4). Catalysed by phospholipase D1/2: SPO14_1 (19245462), J3458_020466 (19251085).
  2-Acetyl-1-alkyl-sn-glycero-3-phosphocholine => 1-Organyl-2-lyso-sn-glycero-3-phosphocholine. 2-Acetyl-1-alkyl-sn-glycero-3-phosphocholine + H2O <=> 1-Organyl-2-lyso-sn-glycero-3-phosphocholine + Acetate (R04452, EC 3.1.1.47). Catalysed by platelet-activating factor acetylhydrolase: J3458_001540 (19248386), J3458_020969 (19248698), J3458_015657 (19251991); platelet-activating factor acetylhydrolase IB subunit alpha: LIS1_1 (19244544), LIS1_2 (19248789).
  1-Organyl-2-lyso-sn-glycero-3-phosphocholine => 2-Acetyl-1-alkyl-sn-glycero-3-phosphocholine. Acetyl-CoA + 1-Organyl-2-lyso-sn-glycero-3-phosphocholine <=> CoA + 2-Acetyl-1-alkyl-sn-glycero-3-phosphocholine (R03437, EC 2.3.1.67). Catalysed by lysophospholipid acyltransferase: ale1_1 (19246196).
  1-Radyl-2-acyl-sn-glycero-3-phosphocholine => 1-Organyl-2-lyso-sn-glycero-3-phosphocholine. 1-Radyl-2-acyl-sn-glycero-3-phosphocholine + H2O <=> 1-Organyl-2-lyso-sn-glycero-3-phosphocholine + Carboxylate (R07387, EC 3.1.1.4). Catalysed by TAG lipase / steryl ester hydrolase / phospholipase A2 / LPA acyltransferase: TGL5_1; cytosolic phospholipase A2: J3458_020456.
  1-Alkyl-2-acylglycerol => 1-Alkyl-2-acylglycerophosphoethanolamine. CDP-ethanolamine + 1-Alkyl-2-acylglycerol <=> CMP + 1-Alkyl-2-acylglycerophosphoethanolamine (R06364, EC 2.7.8.1). Catalysed by ethanolaminephosphotransferase: EPT1_1, J3458_015508.
  O-Alkylglycerone phosphate => 1-Alkyl-sn-glycero-3-phosphate. 1-Alkyl-sn-glycero-3-phosphate + NADP+ <=> O-Alkylglycerone phosphate + NADPH + H+ (R04360, EC 1.1.1.101). Catalysed by 1-acylglycerone phosphate reductase: J3458_000309 (19247665), J3458_017999 (19253469).
